EMBL GEMs Jannaschia aquimarina GSW M26: Transport, extracellular
Organism: Jannaschia aquimarina GSW M26
25 reactions and 16 genes.
The model file names no subsystems; reactions are grouped by the subsystem or pathway that their identifiers have in BiGG, VMH, KEGG or MetaCyc, so a group may be only a fragment of its pathway.

1. Acetoacetate transport via proton symport (ACACt2)
   Acetoacetate [extracellular space] + H+ [extracellular space] ⇌ Acetoacetate [cytosol] + H+ [cytosol]
   Genes: WP_043919309.1

2. Acetaldehyde reversible transport (ACALDt)
   Acetaldehyde [extracellular space] ⇌ Acetaldehyde [cytosol]
   Genes: none (spontaneous)

3. D arabinose reversible transport (ARAB_Dt)
   D Arabinose [extracellular space] ⇌ D Arabinose [cytosol]

4. Butyrate transport via proton symport, reversible (BUTt2r)
   Butyrate (n-C4:0) [extracellular space] + H+ [extracellular space] ⇌ Butyrate (n-C4:0) [cytosol] + H+ [cytosol]
   Genes: WP_043919309.1

5. Choline transport via proton symport (CHLt2)
   Choline [extracellular space] + H+ [extracellular space] ⇌ Choline [cytosol] + H+ [cytosol]

6. CO2 transporter via diffusion (CO2t)
   CO2 [extracellular space] ⇌ CO2 [cytosol]
   Genes: none (spontaneous)

7. D lactate transport via proton symport (D_LACt2)
   H+ [extracellular space] + D-Lactate [extracellular space] ⇌ H+ [cytosol] + D-Lactate [cytosol]
   Genes: WP_043917756.1

8. Ethanolamine transport via diffusion  extracellular (ETHAt)
   Ethanolamine [extracellular space] ⇌ Ethanolamine [cytosol]

9. L-fucose transport via proton symport (FUCt)
   L-Fucose [extracellular space] + H+ [extracellular space] ⇌ L-Fucose [cytosol] + H+ [cytosol]

10. Glycolate transport via proton symport, reversible (GLYCLTt2r)
   Glycolate [extracellular space] + H+ [extracellular space] ⇌ Glycolate [cytosol] + H+ [cytosol]
   Genes: WP_043917756.1

11. H2O transport via diffusion (H2Ot)
   H2O [extracellular space] ⇌ H2O [cytosol]
   Genes: none (spontaneous)

12. H2St
   Hydrogen sulfide [extracellular space] ⇌ Hydrogen sulfide [cytosol]
   Genes: none (spontaneous)

13. Potassium reversible transport  via proton symport (Kt2r)
   H+ [extracellular space] + Potassium [extracellular space] → H+ [cytosol] + Potassium [cytosol]
   Genes: WP_043918162.1 or WP_043920012.1

14. Lactose transport via proton symport (LCTSt)
   H+ [extracellular space] + Lactose [extracellular space] ⇌ H+ [cytosol] + Lactose [cytosol]

15. L lactate reversible transport via proton symport (L_LACt2r)
   H+ [extracellular space] + L-Lactate [extracellular space] ⇌ H+ [cytosol] + L-Lactate [cytosol]
   Genes: WP_043917756.1

16. Melibiose transport in via symport (MELIBt2)
   H+ [extracellular space] + Melibiose [extracellular space] → H+ [cytosol] + Melibiose [cytosol]

17. Sodium proton antiporter  HNA is 11 (NAt3_1)
   Sodium [cytosol] + H+ [extracellular space] → H+ [cytosol] + Sodium [extracellular space]
   Genes: WP_043918540.1 or WP_043918541.1 or WP_043918542.1 or WP_043918543.1 or WP_043918544.1 or WP_043918545.1 or WP_043918605.1 or WP_043920736.1 or WP_052500919.1

18. Nicotinamide acid uptake (NCAMUP)
   Nicotinamide [extracellular space] → Nicotinamide [cytosol]

19. Ammonia reversible transport (NH4t)
   Ammonium [extracellular space] ⇌ Ammonium [cytosol]
   Genes: WP_043919656.1 (can also be spontaneous)

20. NO transport (diffusion) (NOt)
   Nitric oxide [extracellular space] ⇌ Nitric oxide [cytosol]

21. O2 transport  diffusion (O2t)
   O2 [extracellular space] ⇌ O2 [cytosol]
   Genes: none (spontaneous)

22. Pantothenate reversible transport via proton symport (PNTOt2)
   H+ [extracellular space] + (R)-Pantothenate [extracellular space] ⇌ H+ [cytosol] + (R)-Pantothenate [cytosol]

23. Pyridoxine transport via diffusion (PYDXNtr)
   Pyridoxine [extracellular space] ⇌ Pyridoxine [cytosol]

24. SO4t4 2 (SO4t4_2)
   2 Sodium [extracellular space] + Sulfate [extracellular space] → 2 Sodium [cytosol] + Sulfate [cytosol]
   Genes: WP_084629783.1

25. Spermidine transport out via proton antiport (SPMDt3)
   Spermidine [cytosol] + H+ [extracellular space] → H+ [cytosol] + Spermidine [extracellular space]
   Genes: WP_043919555.1